# Amino acid metabolism > degradation > arginine > arginase

Organism: Lactuca sativa
Source: MapMan bin assignment (PLAZA 5.0)

Genes assigned to this bin (1):
- Lsat_1_v5_gn_4_43080

Identifier: 4.2.1.1
Parent bin: Amino acid metabolism > degradation > arginine
